L-phenylalanine biosynthesis in Nocardia ninae NBRC 108245

Class: Amino-acid biosynthesis. Proteins placed by automatic annotation (unreviewed entries).

Sub-pathway: phenylpyruvate from prephenate
Step 1 of 1: prephenate dehydratase (EC 4.2.1.51). Genes: pheA (NN4_57510, A0A511MKS0)
  prephenate + H(+) = 3-phenylpyruvate + CO2 + H2O [RHEA:21648]
